One subsystem of EMBL GEMs Agrococcus casei LMG 22410, a genome-scale metabolic model of Agrococcus casei LMG 22410: 4 reactions and 1 gene.
The model file names no subsystems; reactions are grouped by the subsystem or pathway that their identifiers have in BiGG, VMH, KEGG or MetaCyc, so a group may be only a fragment of its pathway.

- H2O + NMN -> Phosphate + N Ribosylnicotinamide C11H15N2O5 in the cytosol. Nicotinamide ribonucleotide phosphohydrolase (EC 3.1.3.5), encoded by CZ674_RS03115.
- Phosphate + N Ribosylnicotinamide C11H15N2O5 <-> H+ + Nicotinamide + Alpha-D-Ribose 1-phosphate in the cytosol. Purine nucleoside phosphorylase (EC 2.4.2.1), no gene assigned.
- H+ + Nicotinate + Alpha-D-Ribose 1-phosphate -> Phosphate + Nicotinate D-ribonucleoside in the cytosol. Nucleotide phosphatase (EC 2.4.2.1), no gene assigned.
- ATP + Nicotinate D-ribonucleoside -> ADP + H+ + Nicotinate D-ribonucleotide in the cytosol. Nicotinate D-ribonucleotide synthase (ATP) (EC 2.7.1.173), encoded by CZ674_RS03115.

Subsystem: NAD Metabolism